# Predicted complex LGR4-RDH10-SREBF2
Organism: Homo sapiens
Complex Portal accession: CPX-22658

Components:
1. SREBF2 (Sterol regulatory element-binding protein 2, UniProt Q12772)
2. RDH10 (Retinol dehydrogenase 10, UniProt Q8IZV5)
3. LGR4 (Leucine-rich repeat-containing G protein-coupled receptor 4, UniProt Q9BXB1)

hu.MAP: huMAP3_05666.1
Evidence: machine learning method evidence used in automatic assertion (ECO:0008004)